Starch degradation in Oryza sativa Japonica Group

Organism: Oryza sativa Japonica Group. PlantSEED functional roles with their genes and reactions; genes were assigned by protein similarity to curated Arabidopsis enzymes.

Hexokinase (EC 2.7.1.1)
  genes: LOC_Os05g31110.1, LOC_Os01g71320.1, LOC_Os07g26540.1, LOC_Os01g09460.1, LOC_Os01g53930.1, LOC_Os05g44760.1, LOC_Os01g52450.1, LOC_Os05g45590.1, LOC_Os05g09500.1
  ATP + beta-D-Glucose <=> ADP + H+ + beta-D-Glucose 6-phosphate
  ATP + MANNOSE <=> ADP + H+ + D-mannose-6-phosphate
  ATP + alpha-D-Galactose <=> ADP + H+ + D-Galactose 1-phosphate
  ATP + alpha-D-Glucose <=> ADP + H+ + alpha-D-Glucose 6-phosphate
  ATP + beta-D-Fructose <=> ADP + H+ + beta-D-Fructose 6-phosphate
1,4-alpha-glucan phosphorylase (EC 2.4.1.1)
  genes: LOC_Os03g55090.1, LOC_Os01g63270.1
  Phosphate => Glucose-1-phosphate
Phosphoglucomutase (EC 5.4.2.2)
  genes: LOC_Os03g50480.1, LOC_Os10g11140.1
  Glucose-1-phosphate <=> alpha-D-Glucose 6-phosphate
Beta-amylase (EC 3.2.1.2)
  genes: LOC_Os02g03690.1, LOC_Os09g39570.1, LOC_Os10g41550.1, LOC_Os01g13550.1, LOC_Os07g35880.1, LOC_Os07g35940.1, LOC_Os07g47120.1, LOC_Os03g22790.1, LOC_Os10g32810.1, LOC_Os03g04770.1
  H2O + CPD-13198 <=> Maltose + Amylopectin
  H2O => Maltose
  H2O => alpha-Maltose
  H2O + CPD-13198 <=> Maltose + Branched-Unphos-Amylopectin-Tails
Starch, water dikinase (EC 2.7.9.4)
  genes: LOC_Os06g30310.1
  H2O + ATP + Starch <=> Phosphate + AMP + 6-Phosphogluco-Amylopectins
Phosphoglucan, water dikinase (EC 2.7.9.5)
  genes: LOC_Os12g20150.1
  H2O + ATP + 6-Phosphogluco-Amylopectins <=> Phosphate + AMP + 6-Phosphoglc-3-Phosphoglc-Amylopectins
4-alpha-glucanotransferase (amylomaltase) (EC 2.4.1.25)
  genes: LOC_Os07g46790.1, LOC_Os07g43390.1
  alpha-D-Glucose + Long-linear-glucans <=> 2 Short-glucans
  D-Glucose => Amylotriose
Alpha-amylase (EC 3.2.1.1)
  genes: LOC_Os08g36900.1, LOC_Os06g49970.2, LOC_Os02g52710.1, LOC_Os09g28420.1, LOC_Os09g28400.1, LOC_Os08g36910.1, LOC_Os02g52700.1, LOC_Os01g51754.1
  H2O + Long-linear-glucans <=> Short-glucans
  H2O + Starch <=> Large-branched-glucans
Alpha-glucosidase (EC 3.2.1.20)
  genes: LOC_Os07g23880.1, LOC_Os07g23944.1
  H2O + alpha-Maltose <=> 2 alpha-D-Glucose
Phosphoglucan phosphatase DSP4/SEX4 (EC 3.1.3.-)
  genes: LOC_Os03g01750.1
  H2O + 6-Phosphogluco-Amylopectins <=> Phosphate + CPD-13198
Starch debranching enzyme, isoamylase (EC 3.2.1.68)
  genes: LOC_Os08g40930.1, LOC_Os09g29404.1
  H2O + Branched-Unphos-Amylopectin-Tails <=> Amylopectin + Linear-Malto-Oligosaccharides

Class: Carbohydrates

MetaCyc pathways covered: starch degradation II